ammonia assimilation cycle III in Corynebacterium pseudopelargi
Subsystem of Corynebacterium-Pseudopelargi (paromita98/RECONSTRUCTION-OF-GENOME-SCALE-METABOLIC-MODEL), a genome-scale metabolic model of Corynebacterium pseudopelargi. It holds 5 reactions and 4 genes.

1. D-Glutamine amidohydrolase, EC 3.5.1.38, 3.5.1.2
   H2O + D-Glutamine -> NH3 + D-Glutamate  (cytosol)
   Genes: NZ_CP033898_1_407959_408612 and NZ_CP033898_1_861695_862324

2. glutamine synthetase, putative, EC 6.3.1.2
   NH3 + ATP + Undecaprenyl-diphospho-N-acetylmuramoyl-(N-acetylglucosamine)-L-alanyl-D-glutamyl-L-lysyl-D-alanyl-D-alanine -> Phosphate + H+ + ADP + Undecaprenyl-diphospho-N-acetylmuramoyl-(N-acetylglucosamine)-L-alanyl-D-glutaminyl-L-lysyl-D-alanyl-D-alanine  (cytosol)
   Genes: NZ_CP033898_1_734290_735621 or NZ_CP033898_1_762001_760568

3. glutamine synthetase, putative, EC 6.3.1.2
   NH3 + ATP + Undecaprenyl-diphospho-N-acetylmuramoyl--N-acetylglucosamine-L-ala-D-glu-meso-2-6-diaminopimeloyl-D-ala-D-ala -> Phosphate + H+ + ADP + Undecaprenyl-diphospho-N-acetylmuramoyl-(N-acetylglucosamine)-L-alanyl-D-glutaminyl-meso-2,6-diaminopimeloyl-D-alanyl-D-alanine  (cytosol)
   Genes: NZ_CP033898_1_734290_735621 or NZ_CP033898_1_762001_760568

4. L-Glutamate:ammonia ligase (ADP-forming), EC 6.3.1.2
   NH3 + ATP + L-Glutamate -> Phosphate + H+ + ADP + L-Glutamine  (cytosol)
   Genes: NZ_CP033898_1_734290_735621 or NZ_CP033898_1_762001_760568

5. L-Glutamine amidohydrolase, EC 3.5.1.38, 3.5.1.2
   H2O + L-Glutamine -> NH3 + L-Glutamate  (cytosol)
   Genes: NZ_CP033898_1_407959_408612 and NZ_CP033898_1_861695_862324

Genes: NZ_CP033898_1_734290_735621, NZ_CP033898_1_762001_760568, NZ_CP033898_1_407959_408612, NZ_CP033898_1_861695_862324